Organism: Dyadobacter sediminis. Proteins placed by automatic annotation (unreviewed entries).

Sub-pathway: (S)-dihydroorotate from bicarbonate
Step 1 of 3: carbamoyl-phosphate synthase (glutamine-hydrolyzing) (EC 6.3.5.5); glutaminase (EC 3.5.1.2). Genes: carA (FEM55_17985, A0A5R9K9Q4)
  hydrogencarbonate + L-glutamine + 2 ATP + H2O = carbamoyl phosphate + L-glutamate + 2 ADP + phosphate + 2 H(+) [RHEA:18633]
  L-glutamine + H2O = L-glutamate + NH4(+) [RHEA:15889]
Step 2 of 3: aspartate carbamoyltransferase (EC 2.1.3.2). Genes: pyrB (FEM55_10160, A0A5R9KEL2)
  carbamoyl phosphate + L-aspartate = N-carbamoyl-L-aspartate + phosphate + H(+) [RHEA:20013]

Sub-pathway: orotate from (S)-dihydroorotate (quinone route)
Step 1 of 1: dihydroorotate dehydrogenase (quinone) (EC 1.3.5.2). Genes: pyrD (FEM55_07685, A0A5R9KDB8)
  (S)-dihydroorotate + a quinone = orotate + a quinol [RHEA:30187]

Sub-pathway: UMP from orotate
Step 1 of 2: orotate phosphoribosyltransferase (EC 2.4.2.10). Genes: pyrE (FEM55_12120, A0A5R9KFS9)
  orotidine 5'-phosphate + diphosphate = orotate + 5-phospho-alpha-D-ribose 1-diphosphate [RHEA:10380]
Step 2 of 2: orotidine-5'-phosphate decarboxylase (EC 4.1.1.23). Genes: pyrF (FEM55_08835, A0A5R9KDY5)
  orotidine 5'-phosphate + H(+) = UMP + CO2 [RHEA:11596]

Pathway: UMP biosynthesis via de novo pathway (pyrimidine metabolism) in Dyadobacter sediminis.
